KDO(2)-lipid A biosynthesis in Corallincola holothuriorum

Class: Glycolipid biosynthesis. Proteins placed by automatic annotation (unreviewed entries).

Sub-pathway: KDO(2)-lipid A from CMP-3-deoxy-D-manno-octulosonate and lipid IV(A)
Step 3 of 4: Kdo2-lipid IVA acyltransferase (EC 2.3.1.241). Genes: lpxL (DU002_04510, A0A368NQ26)
  an alpha-Kdo-(2->4)-alpha-Kdo-(2->6)-lipid IVA + a fatty acyl-[ACP] = an alpha-Kdo-(2->4)-alpha-Kdo-(2->6)-(acyl)-lipid IVA + holo-[ACP] [RHEA:69396]

Not placed at a step:
Other members. Genes: acpP (DU002_00930, A0A368NQY9)
